Organism: Rattus norvegicus (translated from human by orthology)
Modification: cleavage

Substrates and sites (the sources may list a subunit or partner of the modifying enzyme):
- Serpina3n: Leu385 [HPRD; PMID 10209959]

Enzyme: Klk1c6